Dimethylallyl diphosphate biosynthesis in Methylomonas denitrificans

Class: Isoprenoid biosynthesis. Proteins placed by automatic annotation (unreviewed entries).

Sub-pathway: dimethylallyl diphosphate from (2E)-4-hydroxy-3-methylbutenyl diphosphate
Step 1 of 1: 4-hydroxy-3-methylbut-2-enyl diphosphate reductase (EC 1.17.7.4). Genes: ispH (JT25_001030, A0A140E3V3)
  dimethylallyl diphosphate + 2 oxidized [2Fe-2S]-[ferredoxin] + H2O = (2E)-4-hydroxy-3-methylbut-2-enyl diphosphate + 2 reduced [2Fe-2S]-[ferredoxin] + 2 H(+) [RHEA:24825]
  isopentenyl diphosphate + 2 oxidized [2Fe-2S]-[ferredoxin] + H2O = (2E)-4-hydroxy-3-methylbut-2-enyl diphosphate + 2 reduced [2Fe-2S]-[ferredoxin] + 2 H(+) [RHEA:24488]
